L-proline degradation into L-glutamate in Marinobacter segnicrescens

Class: Amino-acid degradation. Proteins placed by automatic annotation (unreviewed entries).

Sub-pathway: L-glutamate from L-proline
Step 2 of 2: L-glutamate gamma-semialdehyde dehydrogenase (EC 1.2.1.88); proline dehydrogenase (EC 1.5.5.2). Genes: SAMN04487962_107148 (A0A1I0DMC7)
  L-glutamate 5-semialdehyde + NAD(+) + H2O = L-glutamate + NADH + 2 H(+) [RHEA:30235]
  L-proline + a quinone = (S)-1-pyrroline-5-carboxylate + a quinol + H(+) [RHEA:23784]
